Organism: Methylorubrum extorquens AM1. Proteins placed by automatic annotation (unreviewed entries).

Other members. Genes: MexAM1_META1p2227 (C5APY5), MexAM1_META1p4711 (C5AR66), MexAM1_META1p3459 (C5AY97)

Pathway: alginate biosynthesis (glycan biosynthesis) in Methylorubrum extorquens AM1.
